EMBL GEMs Paenibacillus durus DSM 1735: Fatty acid activation
Organism: Paenibacillus durus DSM 1735
3 reactions and 1 gene.
The model file names no subsystems; reactions are grouped by the subsystem or pathway that their identifiers have in BiGG, VMH, KEGG or MetaCyc, so a group may be only a fragment of its pathway.

- ATP + CoA + Hexadecanoate (n-C16:0) -> AMP + Palmitoyl-CoA (n-C16:0CoA) + Diphosphate in the cytosol. Fatty acid  CoA ligase  hexadecanoate (EC 6.2.1.3), encoded by WP_042208829.1.
- ATP + CoA + Hexadecenoate (n-C16:1) -> AMP + Hexadecenoyl-CoA (n-C16:1CoA) + Diphosphate in the cytosol. Fatty acid  CoA ligase  hexadecenoate, encoded by WP_042208829.1.
- ATP + CoA + Octadecenoate (n-C18:1) -> AMP + Octadecenoyl-CoA (n-C18:1CoA) + Diphosphate in the cytosol. Fatty acid  CoA ligase  octadecenoate, encoded by WP_042208829.1.